Polypeptide chain elongation in Mycoavidus cysteinexigens

Class: Protein biosynthesis. Proteins placed by automatic annotation (unreviewed entries).

Other members. Genes: efp (MCB1EB_0657, A0A2Z6ETV2)
